A KEGG organism pathway
Organism: Luteolibacter luteus (Prokaryotes > Bacteria > Verrucomicrobiota > Luteolibacter)
Derived from the reference map by orthology, which does not show that the pathway is active here.

Reaction sequence 1 (genes listed for only part of it)
1. D-Glyceraldehyde 3-phosphate + Pyruvate <=> 1-Deoxy-D-xylulose 5-phosphate. Pyruvate + D-Glyceraldehyde 3-phosphate <=> 1-Deoxy-D-xylulose 5-phosphate + CO2 (R05636, EC 2.2.1.7). Catalysed by 1-deoxy-D-xylulose-5-phosphate synthase: HHL09_06600.
2. 1-Deoxy-D-xylulose 5-phosphate => 2-C-Methyl-D-erythritol 4-phosphate. 2-C-Methyl-D-erythritol 4-phosphate + NADP+ <=> 1-Deoxy-D-xylulose 5-phosphate + NADPH + H+ (R05688, EC 1.1.1.267). Catalysed by 1-deoxy-D-xylulose-5-phosphate reductoisomerase: HHL09_08070.
3. 2-C-Methyl-D-erythritol 4-phosphate => 4-(Cytidine 5'-diphospho)-2-C-methyl-D-erythritol. 2-C-Methyl-D-erythritol 4-phosphate + CTP <=> 4-(Cytidine 5'-diphospho)-2-C-methyl-D-erythritol + Diphosphate (R05633, EC 2.7.7.60). Catalysed by 2-C-methyl-D-erythritol 4-phosphate cytidylyltransferase: ispD (HHL09_20615).
4. 4-(Cytidine 5'-diphospho)-2-C-methyl-D-erythritol => 2-Phospho-4-(cytidine 5'-diphospho)-2-C-methyl-D-erythritol. 4-(Cytidine 5'-diphospho)-2-C-methyl-D-erythritol + ATP <=> 2-Phospho-4-(cytidine 5'-diphospho)-2-C-methyl-D-erythritol + ADP (R05634, EC 2.7.1.148). Catalysed by 4-diphosphocytidyl-2-C-methyl-D-erythritol kinase: ispE (HHL09_01445).
5. 2-Phospho-4-(cytidine 5'-diphospho)-2-C-methyl-D-erythritol => 2-C-Methyl-D-erythritol 2,4-cyclodiphosphate. 2-Phospho-4-(cytidine 5'-diphospho)-2-C-methyl-D-erythritol <=> 2-C-Methyl-D-erythritol 2,4-cyclodiphosphate + CMP (R05637, EC 4.6.1.12). Catalysed by 2-C-methyl-D-erythritol 2,4-cyclodiphosphate synthase: HHL09_16475.
6. 2-C-Methyl-D-erythritol 2,4-cyclodiphosphate => 1-Hydroxy-2-methyl-2-butenyl 4-diphosphate. 2-C-Methyl-D-erythritol 2,4-cyclodiphosphate + 2 Reduced ferredoxin <=> 1-Hydroxy-2-methyl-2-butenyl 4-diphosphate + H2O + 2 Oxidized ferredoxin (R08689, EC 1.17.7.1). Catalysed by (E)-4-hydroxy-3-methylbut-2-enyl-diphosphate synthase: ispG (HHL09_12555). Alternatively: 1-Hydroxy-2-methyl-2-butenyl 4-diphosphate + H2O + Oxidized flavodoxin <=> 2-C-Methyl-D-erythritol 2,4-cyclodiphosphate + Reduced flavodoxin (R10859, EC 1.17.7.3). Catalysed by (E)-4-hydroxy-3-methylbut-2-enyl-diphosphate synthase: ispG.
7. 1-Hydroxy-2-methyl-2-butenyl 4-diphosphate => Isopentenyl diphosphate. 1-Hydroxy-2-methyl-2-butenyl 4-diphosphate + 2 Reduced ferredoxin + 2 H+ <=> Isopentenyl diphosphate + 2 Oxidized ferredoxin + H2O (R05884, EC 1.17.7.4). Catalysed by 4-hydroxy-3-methylbut-2-en-1-yl diphosphate reductase: HHL09_14075, HHL09_22215.
8. Isopentenyl diphosphate <=> Dimethylallyl diphosphate. Reaction R01123. No gene is listed for this step.

Reaction sequence 2
1. Dimethylallyl diphosphate + Isopentenyl diphosphate => Geranyl diphosphate. Dimethylallyl diphosphate + Isopentenyl diphosphate <=> Diphosphate + Geranyl diphosphate (R01658, EC 2.5.1.1). Catalysed by geranylgeranyl diphosphate synthase, type II: HHL09_14975.
2. Geranyl diphosphate + Isopentenyl diphosphate => trans,trans-Farnesyl diphosphate. Geranyl diphosphate + Isopentenyl diphosphate <=> Diphosphate + trans,trans-Farnesyl diphosphate (R02003, EC 2.5.1.10). Catalysed by geranylgeranyl diphosphate synthase, type II: HHL09_14975.
3. trans,trans-Farnesyl diphosphate + Isopentenyl diphosphate => Geranylgeranyl diphosphate. trans,trans-Farnesyl diphosphate + Isopentenyl diphosphate <=> Diphosphate + Geranylgeranyl diphosphate (R02061, EC 2.5.1.29). Catalysed by geranylgeranyl diphosphate synthase, type II: HHL09_14975.

Further reactions
- Acetyl-CoA <=> Acetoacetyl-CoA. 2 Acetyl-CoA <=> CoA + Acetoacetyl-CoA (R00238, EC 2.3.1.9). Catalysed by acetyl-CoA C-acetyltransferase: HHL09_18730.
- (S)-3-Hydroxy-3-methylglutaryl-CoA => (R)-Mevalonate. (R)-Mevalonate + CoA + 2 NADP+ <=> (S)-3-Hydroxy-3-methylglutaryl-CoA + 2 NADPH + 2 H+ (R02082, EC 1.1.1.34). Catalysed by hydroxymethylglutaryl-CoA reductase (NADPH): HHL09_01870.
- 1-Hydroxy-2-methyl-2-butenyl 4-diphosphate => Dimethylallyl diphosphate. Dimethylallyl diphosphate + 2 Oxidized ferredoxin + H2O <=> 1-Hydroxy-2-methyl-2-butenyl 4-diphosphate + 2 Reduced ferredoxin + 2 H+ (R08210, EC 1.17.7.4). Catalysed by 4-hydroxy-3-methylbut-2-en-1-yl diphosphate reductase: HHL09_14075, HHL09_22215.
- trans,trans-Farnesyl diphosphate => di-trans,poly-cis-Undecaprenyl diphosphate. trans,trans-Farnesyl diphosphate + 8 Isopentenyl diphosphate <=> di-trans,poly-cis-Undecaprenyl diphosphate + 8 Diphosphate (R06447, EC 2.5.1.31). Catalysed by undecaprenyl diphosphate synthase: HHL09_06500.
- trans,trans-Farnesyl diphosphate => all-trans-Octaprenyl diphosphate. trans,trans-Farnesyl diphosphate + 5 Isopentenyl diphosphate <=> all-trans-Octaprenyl diphosphate + 5 Diphosphate (R09248, EC 2.5.1.90). Catalysed by octaprenyl-diphosphate synthase: HHL09_02975.
- S-Farnesyl protein => Protein C-terminal S-farnesyl-L-cysteine. S-Farnesyl protein + H2O <=> Protein C-terminal S-farnesyl-L-cysteine + Peptide (R09845, EC 3.4.24.84). Catalysed by STE24 endopeptidase: HHL09_25260.

This pathway is Terpenoid backbone biosynthesis - Luteolibacter luteus.
KEGG pathway luo00900
Class: Metabolism > Metabolism of terpenoids and polyketides

Terpenoids, also known as isoprenoids, are a large class of natural products consisting of isoprene (C5) units. There are two biosynthetic pathways, the mevalonate pathway and the non-mevalonate pathway or the MEP/DOXP pathway, for the terpenoid building blocks: isopentenyl diphosphate (IPP) and dimethylallyl diphosphate (DMAPP). The action of prenyltransferases then generates higher-order building blocks: geranyl diphosphate (GPP), farsenyl diphosphate (FPP), and geranylgeranyl diphosphate (GGPP), which are the precursors of monoterpenoids (C10), sesquiterpenoids (C15), and diterpenoids (C20), respectively. Condensation of these building blocks gives rise to the precursors of sterols (C30) and carotenoids (C40). The MEP/DOXP pathway is absent in higher animals and fungi, but in green plants the MEP/DOXP and mevalonate pathways co-exist in separate cellular compartments. The MEP/DOXP pathway, operating in the plastids, is responsible for the formation of essential oil monoterpenes and linalyl acetate, some sesquiterpenes, diterpenes, and carotenoids and phytol. The mevalonate pathway, operating in the cytosol, gives rise to triterpenes, sterols, and most sesquiterpenes.
